Organism: Amborella trichopoda
Source: MapMan bin assignment (PLAZA 5.0)

Genes assigned to this bin (1):
- ATR0787G083

MapMan bin: Protein biosynthesis > organelle machinery > plastidial ribosome > plastidial ribosome-associated proteins > ribosome biogenesis factor (CRASS)
Identifier: 17.7.2.3.3
Parent bin: Protein biosynthesis > organelle machinery > plastidial ribosome > plastidial ribosome-associated proteins
